Aminobenzoate degradation - Glutamicibacter creatinolyticus
KEGG pathway gcr00627
Organism: Glutamicibacter creatinolyticus (Prokaryotes > Bacteria > Actinomycetota > Glutamicibacter)
Genes are placed on KEGG's reference pathway by orthology. The organism may not use every step.
Class: Metabolism > Xenobiotics biodegradation and metabolism

## Reactions
Phenol => Catechol. Phenol + Oxygen + NADPH + H+ <=> Catechol + NADP+ + H2O (R00815, EC 1.14.13.7). Catalysed by phenol 2-monooxygenase (NADPH): GcLGCM259_0971.
Benzamide => Benzoate. Benzamide + H2O <=> Benzoate + Ammonia (R05590, EC 3.5.1.4). Catalysed by amidase: aam (GcLGCM259_0059).
